Organism: Formosa agariphila KMM 3901. Proteins placed by automatic annotation (unreviewed entries).

Member: N-acylneuraminate cytidylyltransferase (EC 2.7.7.43). Genes: BN863_23180 (T2KMQ7)
  an N-acylneuraminate + CTP = a CMP-N-acyl-beta-neuraminate + diphosphate [RHEA:11344]

Pathway: N-acetylneuraminate metabolism (amino-sugar metabolism) in Formosa agariphila KMM 3901.
